Organism: Acetoanaerobium sticklandii DSM 519. Proteins placed by automatic annotation (unreviewed entries).

Sub-pathway: D-glyceraldehyde 3-phosphate and beta-D-fructose 6-phosphate from D-ribose 5-phosphate and D-xylulose 5-phosphate (non-oxidative stage)
Step 2 of 3: transaldolase (EC 2.2.1.2). Genes: fsaB (CLOST_0462, E3PVM5)
  D-sedoheptulose 7-phosphate + D-glyceraldehyde 3-phosphate = D-erythrose 4-phosphate + beta-D-fructose 6-phosphate [RHEA:17053]

Pathway: pentose phosphate pathway (carbohydrate degradation) in Acetoanaerobium sticklandii DSM 519.
